UMP biosynthesis via salvage pathway in Sulfitobacter undariae

Class: Pyrimidine metabolism. Proteins placed by automatic annotation (unreviewed entries).

Sub-pathway: UMP from uracil
Step 1 of 1: uracil phosphoribosyltransferase (EC 2.4.2.9). Genes: upp (GGR95_000940, A0A7W6E622)
  UMP + diphosphate = 5-phospho-alpha-D-ribose 1-diphosphate + uracil [RHEA:13017]
